Photosynthesis > photorespiration > glycolate oxidase
Cucumis sativus L., MapMan bin assignment (PLAZA 5.0)

Identifier: 1.3.2
Parent bin: Photosynthesis > photorespiration

Genes assigned to this bin (1):
- CsaV3_6G051820
